Organism: Ovis aries

Receptors in cell-cell communication lists:
CXADR: listed by ConnectomeDB2025; inferred from the human pair; PMID 15800062

Ligand: JAML